Organism: Glossina pallidipes. Proteins placed by automatic annotation (unreviewed entries).

Other members. Genes: GPAI031675 (A0A1B0A1K0)

Pathway: tetrahydrobiopterin biosynthesis (cofactor biosynthesis) in Glossina pallidipes.
